MapMan bin: Lipid metabolism > glycerolipid biosynthesis > phosphatidylglycerol > phosphatidylglycerophosphate synthase (PGPS)
Species: Triticum turgidum
Database: MapMan bin assignment (PLAZA 5.0)
Identifier: 5.2.7.2
Parent bin: Lipid metabolism > glycerolipid biosynthesis > phosphatidylglycerol

Genes assigned to this bin (2):
- TRITD4Av1G048550
- TRITD4Bv1G123970
